Pathway: Chloroalkane and chloroalkene degradation - Pseudoxanthomonas mexicana
KEGG pathway pmex00625
Organism: Pseudoxanthomonas mexicana (Prokaryotes > Bacteria > other Gammaproteobacteria > Pseudoxanthomonas)
Projected from a reference pathway through KEGG orthologs, so not all of it need apply to this organism.
Class: Metabolism > Xenobiotics biodegradation and metabolism

[Reactions]
1,2-Dichloroethane => 2-Chloroethanol. 1,2-Dichloroethane + H2O <=> 2-Chloroethanol + Hydrochloric acid (R05284, EC 3.8.1.5). Catalysed by haloalkane dehalogenase: H4W19_02855.
trans-1,3-Dichloropropene => trans-3-Chloro-2-propene-1-ol. trans-1,3-Dichloropropene + H2O <=> trans-3-Chloro-2-propene-1-ol + Hydrochloric acid (R05367, EC 3.8.1.5). Catalysed by haloalkane dehalogenase: H4W19_02855.
trans-3-Chloro-2-propene-1-ol => trans-3-Chloroallyl aldehyde. trans-3-Chloro-2-propene-1-ol + NAD+ <=> trans-3-Chloroallyl aldehyde + NADH + H+ (R05233, EC 1.1.1.1). Catalysed by S-(hydroxymethyl)glutathione dehydrogenase / alcohol dehydrogenase: H4W19_14370; alcohol dehydrogenase, propanol-preferring: adhP (H4W19_14565).
cis-1,3-Dichloropropene => cis-3-Chloro-2-propene-1-ol. cis-1,3-Dichloropropene + H2O <=> cis-3-Chloro-2-propene-1-ol + Hydrochloric acid (R05368, EC 3.8.1.5). Catalysed by haloalkane dehalogenase: H4W19_02855.
cis-3-Chloro-2-propene-1-ol => cis-3-Chloroallyl aldehyde. cis-3-Chloro-2-propene-1-ol + NAD+ <=> cis-3-Chloroallyl aldehyde + NADH + H+ (R05234, EC 1.1.1.1). Catalysed by S-(hydroxymethyl)glutathione dehydrogenase / alcohol dehydrogenase: H4W19_14370; alcohol dehydrogenase, propanol-preferring: adhP.
